2572089.3 (emmamglass/Bacterial_Pathogens_GENRE_Database): Reactions with no subsystem
Organism: TM7 phylum sp. oral taxon 952
127 reactions and 45 genes.
Gene identifiers with a prefix, such as rpe:RPE_1761, appear to be sequence matches in KEGG and can belong to other species.

- Adenylylselenate + ATP ⇌ 3'-Phosphoadenylylselenate + ADP + H+ in the cytosol. ATP:adenylylsulfate 3'-phosphotransferase (EC 2.7.1.25), encoded by rpe:RPE_1761 or cfus:CYFUS_006199 or aace:A0U92_07850 or rpa:RPA0753 or pmob:HG718_01310.
- Monocarboxylic acid amide + H2O ⇌ Carboxylic acid + NH3 in the cytosol. Monocarboxylic acid amide amidohydrolase (EC 3.5.1.4), encoded by vei:Veis_0353 or lagg:B0E33_10030.
- dTDPglucose ⇌ dTDP-galactose in the cytosol. dTDPglucose 4-epimerase (EC 5.1.3.2), encoded by cai:Caci_0994 or sox:TM7x_03495.
- Adenosine 3-5-bisphosphate + H2O → Phosphate + AMP in the cytosol. 3'(2'),5'-BISPHOSPHATE-NUCLEOTIDASE-RXN (EC 3.1.3.7), encoded by prf:PeribacterA2_0564 or dal:Dalk_2742 or kst:KSMBR1_2007 or sbag:UW38_C0001G0122.
- NADH + H+ + Oxidized glutathione ⇌ NAD + 2 GSH in the cytosol. glutathione-disulfide reductase (EC 1.8.1.7), encoded by mzh:Mzhil_1631 or llm:llmg_2331.
- Cl- + H+ + Oxidized glutathione + Quinol ⇌ 2 GSH in the cytosol. rxn47850_c, no gene assigned.
- N-Acetylmuramoyl-Ala + H2O ⇌ N-Acetyl-D-muramoate + L-Alanine in the cytosol. N-Acetylmuramoyl-Ala amidohydrolase (EC 3.5.1.28), encoded by aun:AWM73_00700.
- 0.5 L-Asparagine + 0.5 L-Alanine + 0.25 L-Arginine + 0.5 L-Aspartate + 0.05 L-Cysteine + 0.25 L-Glutamine + 0.5 L-Glutamate + 0.5 Glycine + 0.05 L-Histidine + 0.5 L-Isoleucine + 0.5 L-Leucine + 0.5 L-Lysine + 0.25 L-Methionine + 0.5 L-Phenylalanine + 0.25 L-Proline + 0.5 L-Serine + 0.5 L-Threonine + 0.05 L-Tryptophan + 0.25 L-Tyrosine + 0.5 L-Valine + H2O + 20 ATP → Protein biosynthesis + 20 ADP + 20 Phosphate in the cytosol. Protein biosynthesis, no gene assigned.
- 0.4 Protein biosynthesis + 0.15 RNA transcription + 0.05 DNA replication + 0.05 Lipid + 0.2 Cofactor Pool + 20 H2O + 20 ATP → Biomass + 20 ADP + 20 Phosphate in the cytosol. Biomass Reaction, no gene assigned.
- Pyruvate + Ornithine ⇌ L-Glutamate5-semialdehyde + L-Alanine in the cytosol. Ornithine Ketoacid Aminotransferase (EC 2.6.1.13), no gene assigned.
- L-met-L-ala + H2O ⇌ L-Alanine + L-Methionine in the cytosol. aminopeptidase (met-ala), no gene assigned.
- 0.4928 L-Glutamate + 0.7723 Glycine + 0.5051 L-Alanine + 0.6114 L-Lysine + 0.2801 L-Aspartate + 0.3653 L-Arginine + 0.4928 L-Glutamine + 0.4091 L-Serine + 0.2145 L-Methionine + 0.1028 L-Tryptophan + 0.3329 L-Phenylalanine + 0.2097 L-Tyrosine + 0.1073 L-Cysteine + 0.6555 L-Leucine + 0.1546 L-Histidine + 0.3041 L-Proline + 0.2801 L-Asparagine + 0.5807 L-Valine + 0.3526 L-Threonine + 0.5107 L-Isoleucine ⇌ Protein in the cytosol. Protein synthesis (B. subtilis), no gene assigned.
- Protein + UDP-GLUCOSE ⇌ Cpd-8540 + UDP in the cytosol. alpha-1,4-glucan-protein synthase (UDP-forming) (EC 2.4.1.112), no gene assigned.
- General-Protein-Substrates + UDP-GLUCOSE ⇌ UDP + Cpd-8540 in the cytosol. alpha-1,4-glucan-protein synthase (UDP-forming) (EC 2.4.1.112), no gene assigned.
- Protein ⇌ L-Glutamyl-tRNA-Glu in the cytosol. rxn05787, no gene assigned.
- ATP + L-Glutamate ⇌ PPi + AMP + L-Glutamyl-tRNA-Glu in the cytosol. Glutamyl-tRNA synthetase, mitochondrial, no gene assigned.
- 33 ATP + 26 L-Glutamate + 12 tRNA-Glu ⇌ 22 PPi + 43 AMP + 39 H+ + 6 L-Glutamyl-tRNA-Glu in the cytosol. L Glutamate Trna Glu Ligase Amp Forming, no gene assigned.
- ADP + Phosphate + L-Glutamate5-semialdehyde → ATP + NADPH + L-Glutamate + H+ in the cytosol. rxn45871_c, no gene assigned.
- ATP + L-Glutamate + ACP ⇌ PPi + AMP in the cytosol. rxn47701_c, no gene assigned.
- ATP + L-Glutamate + Histamine → ADP + Phosphate + H+ in the cytosol. rxn40941_c (EC 6.3.2.18), no gene assigned.
- ADPglucose ⇌ Amylose + ADP in the cytosol. Starch Synthase (EC 2.4.1.21), encoded by mpy:Mpsy_0733.
- 2 Amylose ⇌ Starch in the cytosol. 1,4-alpha-glucan branching enzyme / starch branching enzyme class II (SBE2-1) (EC 2.4.1.18), encoded by sox:TM7x_02025.
- Starch + H2O ⇌ Maltose in the cytosol. [matodextrin has been excluded, C unbalanced]beta-amylase (BMY1) / 1,4-alpha-D-glucan maltohydrolase (EC 3.2.1.2), encoded by sox:TM7x_01700.
- Starch ⇌ Dextrin in the cytosol. Alpha-Amylase, Amy3, Putative / 1,4-Alpha-D-Glucan Glucanohydrolase, Putative (EC 3.2.1.1), encoded by sox:TM7x_01700.
- 50 ATP + 50 Glucose-1-phosphate ⇌ 50 ADP + 50 PPi + Starch in the cytosol. ADP Glucose Pyrophosphorylase (EC 2.7.7.27), no gene assigned.
- Dihydrolipoamide + NAD ⇌ Lipoamide + NADH + H+ in the cytosol. Dihydrolipoamide Dehydrogenase (EC 1.8.1.4), encoded by toc:Toce_1429.
- tRNA uridine + C15812 + ATP ⇌ tRNA containing s2U + C15811 + PPi + AMP in the cytosol. [enzyme]-S-sulfanylcysteine:tRNA-uridine sulfurtransferase(ATP-hydrolysing) (EC 2.8.1.4), encoded by sox:TM7x_02820.
- 5-Formyltetrahydrofolate + AH2 + Glycine + tRNA containing s2U ⇌ A + tRNA containing cnm5s2U + H2O + Tetrahydrofolate in the cytosol. tRNA uridine 5-carboxymethylaminomethyl modification, encoded by nam:NAMH_0844.
- 2 H+ + 3 THF-L-glutamate ⇌ 3 Tetrahydrofolate + Poly-L-glutamate in the cytosol. R04242_c, no gene assigned.
- 3 H2O + Selenide + 3 A ⇌ 2 H+ + Selenite + 3 AH2 in the cytosol. Hydrogen-selenide:(acceptor) oxidoreductase (EC 1.8.99.1), no gene assigned.
- 3 H2O + 3 NADPH + Selenide ⇌ 3 NADP + 10 H+ + Selenite in the cytosol. Hydrogen selenide:NADP+ oxidoreductase (EC 1.8.1.2), no gene assigned.
- DNA 5'-phosphate + NAD ⇌ Nicotinamide ribonucleotide + DNA + AMP in the cytosol. (Deoxyribonucleotide)n:5'-phospho-(deoxyribonucleotide)m ligase (AMP-forming, NMN-forming) (EC 6.5.1.2), encoded by rmc:RMONA_03735 or sox:TM7x_02665 or rum:CK1_05510.
- Nicotinamide + ATP + D-Ribose ⇌ H2O + ADP + Nicotinamide ribonucleotide in the cytosol. nicotinamide riboside kinase, no gene assigned.
- DNA 5'-phosphate + ATP ⇌ PPi + AMP + DNA in the cytosol. (Deoxyribonucleotide)n:5'-phospho-(deoxyribonucleotide)m ligase (AMP-forming) (EC 6.5.1.1), encoded by mgos:DIU38_006105.
- D-Glucuronyl-N-acetyl-1,3-beta-D-galactosaminylproteoglycan + UDP-N-acetyl-D-galactosamine ⇌ N-Acetyl-beta-D-galactosaminyl-1,4-beta-D-glucuronyl-N-acetyl-1,3- beta-D-galactosaminylproteoglycan + UDP in the cytosol. Udp-N-Acetyl-D-Galactosamine:D-Glucuronyl-N-Acetyl-1,3-Beta-D-Galactosaminylproteoglycan Beta-1,4-N-Acetylgalactosaminyltransferase (EC 2.4.1.175), encoded by this:HZT40_01820.
- N-Acetyl-beta-D-galactosaminyl-(1->4)-beta-D- glucuronosylproteoglycan + UDPglucuronate ⇌ beta-D-Glucuronosyl-(1->3)-N-acetyl-beta-D-galactosaminyl-(1->4)- beta-D-glucuronosylproteoglycan + UDP in the cytosol. Alpha-D-Glucuronate:N-Acetyl-Beta-D-Galactosaminyl-(1->4)-Beta-D-Glucuronosyl-Proteoglycan 3-Beta-Glucuronosyltransferase (EC 2.4.1.226), encoded by this:HZT40_01820.
- NAD + 4-(Phosphonooxy)-threonine → NADH + CO2 + 3-Amino-2-oxopropyl phosphate in the cytosol. 4-(phosphonooxy)threonine:NAD oxidoreductase (EC 1.1.1.262), encoded by rhj:HZY79_12550.
- 2 GTP ⇌ cdiGMP + 2 PPi + 2 H+ in the cytosol. Pled (EC 2.7.7.65), encoded by mzi:HWN40_06070 or ote:Oter_0435 or dov:DSCO28_27300 or pmob:HG718_05420.
- Cyanoglycoside + H2O ⇌ Cyanohydrin + D-Glucose in the cytosol. Cyanoglycoside glucohydrolase (EC 3.2.1.21), encoded by salh:HMF8227_00894.
- N-Acetyl-beta-D-glucosamine + ATP ⇌ 2-acetamido-2-deoxy-1-O-phosphonato-alpha-D-glucopyranose + ADP + H+ in the cytosol. ATP:N-acetyl-D-glucosamine 1-phosphotransferase (EC 2.7.1.162), encoded by pacd:EGX94_02510.
- 2 Cellulose + H2O ⇌ CELB in the cytosol. R06200 (EC 3.2.1.4, 3.2.1.91), encoded by awo:Awo_c08790.
- Base Q + tRNA guanine ⇌ tRNA queuine + Guanine in the cytosol. tRNA-guanine:queuine tRNA-ribosyltransferase (EC 2.4.2.29), encoded by sox:TM7x_02010.
- [tRNA(Ile2)]-cytidine34 + ATP + L-Lysine ⇌ [tRNA(Ile2)]-lysidine34 + H2O + PPi + AMP in the cytosol. L-lysine:[tRNA(Ile2)]-cytidine34 ligase (AMP-forming) (EC 6.3.4.19), encoded by sox:TM7x_03280.
- 1,2-Diacyl-3-O-(alpha-D-glucopyranosyl)-sn-glycerol + UDP-glucose ⇌ Glcalpha1->2Glcalpha1->3acyl2Gro + UDP in the cytosol. Udp-Glucose:1,2-Diacyl-3-O-(Alpha-D-Glucopyranosyl)-Sn-Glycerol (1->2) Glucosyltransferase (EC 2.4.1.208), encoded by esu:EUS_01310.
- kdo2-lipid a + Undecaprenyl phosphate alpha-L-Ara4N ⇌ alpha-Kdo-(2->4)-alpha-Kdo-(2->6)-[4-P-L-Ara4N]-lipid A + (2Z,6Z,10Z,14Z,18Z,22Z,26Z,30Z,34E,38E)-3,7,11,15,19,23,27,31,35,39,43-undecamethyltetratetraconta-2,6,10,14,18,22,26,30,34,38,42-undecaen-1-yl phosphate in the cytosol. 4-amino-4-deoxy-alpha-L-arabinopyranosyl ditrans,octacis-undecaprenyl phosphate:KDO2-lipid A 4-amino-4-deoxy-alpha-L-arabinopyranosyltransferase (EC 2.4.2.43), encoded by glo:Glov_3271.
- (2Z,6Z,10Z,14Z,18Z,22Z,26Z,30Z,34E,38E)-3,7,11,15,19,23,27,31,35,39,43-undecamethyltetratetraconta-2,6,10,14,18,22,26,30,34,38,42-undecaen-1-yl phosphate + UDP-glucose ⇌ alpha-D-Glucopyranosyl-diphospho-ditrans,octacis-undecaprenol + UMP in the cytosol. UDP-glucose:ditrans,octacis-undecaprenyl-phosphate glucose phosphotransferase (EC 2.7.8.31), encoded by nim:W01_08590.
- 30 H2O + 30 UDP-glucose + 30 UDP-N-acetyl-D-galactosamine ⇌ tcam + 30 UDP + 60 H+ + 30 UMP in the cytosol. Minor Teichoic Acid Synthesis (N=30), no gene assigned.
- H2O + 30 UDP-glucose + 30 UDP-N-acetyl-D-galactosamine ⇌ 30 UDP + 30 H+ + 30 UMP + tcam in the cytosol. TECA4S, no gene assigned.
- Lipid IV(A) + Undecaprenyl phosphate alpha-L-Ara4N ⇌ Lipid IIA + (2Z,6Z,10Z,14Z,18Z,22Z,26Z,30Z,34E,38E)-3,7,11,15,19,23,27,31,35,39,43-undecamethyltetratetraconta-2,6,10,14,18,22,26,30,34,38,42-undecaen-1-yl phosphate in the cytosol. Undecaprenyl Phosphate-Alpha-L-Ara4N Transferase (EC 2.4.2.43), encoded by glo:Glov_3271.
- kdo2-lipid iva + Undecaprenyl phosphate alpha-L-Ara4N ⇌ 4'-alpha-L-Ara4N-alpha-KDO-(2->4)-alpha-KDO-(2->6)-lipid IVA + (2Z,6Z,10Z,14Z,18Z,22Z,26Z,30Z,34E,38E)-3,7,11,15,19,23,27,31,35,39,43-undecamethyltetratetraconta-2,6,10,14,18,22,26,30,34,38,42-undecaen-1-yl phosphate in the cytosol. Undecaprenyl Phosphate-Alpha-L-Ara4N Transferase (EC 2.4.2.43), encoded by glo:Glov_3271.
- ⇌ ATP + ADP in the cytosol. Trans-Rxn4Lz-6924.Cd, no gene assigned.
- L-Malate → Oxaloacetate + 2 H+ in the cytosol. RXN-3781 (EC 1.1.1.39), no gene assigned.
- H2O + NAD + L-Aspartate ⇌ NADH + NH3 + Oxaloacetate + H+ in the cytosol. L-aspartate:NAD+ oxidoreductase (deaminating) (EC 1.4.1.21), no gene assigned.
- episterol ester, yeast-specific ⇌ imidazole acetol-phosphate + H2O in the cytosol. Imidazoleglycerol-phosphate dehydratase, no gene assigned.
- 0.5 CTP + 0.5 UTP + 2 ATP + 0.5 GTP + H2O → RNA transcription + 2 ADP + 2 Phosphate + PPi in the cytosol. RNA transcription, no gene assigned.
- L-Tryptophan + 4-methylthio 2-oxobutyrate → L-Methionine + p-hydroxyphenylpyruvate in the cytosol. Aminotransferase, no gene assigned.
- Cadaverine ⇌ Lupanine in the cytosol. rxn12071, no gene assigned.
- 3 Na+ [extracellular] + H2O [extracellular] + ATP [cytosol] + 2 K+ [extracellular] ⇌ 2 K+ [cytosol] + 3 Na+ [cytosol] + ADP [cytosol] + Phosphate [cytosol] + H+ [cytosol]. Sodium Pump (EC 3.6.3.9, 7.2.2.l), no gene assigned.
- General-Protein-Substrates ⇌ 2 Peptides in the cytosol. C-Terminal Processing Peptidase (EC 3.4.21.102, 3.4.21.65, 3.4.21.92), no gene assigned.
- General-Protein-Substrates ⇌ L-Arginine + Peptides in the cytosol. RXN0-3261 (EC 3.4.11.-), no gene assigned.
- 4 O2 + 2 L-Arginine + 4 H+ + 3 Reduced-flavodoxins ⇌ 2 NO + 4 H2O + 2 Citrulline + 3 Oxidized-flavodoxins in the cytosol. rxn40643_c (EC 1.14.14.47), no gene assigned.
- Citrulline → CO2 + NH3 + Ornithine in the cytosol. CITRULLINASE-RXN, no gene assigned.
- strcoa + 1-octadecanoyl-sn-glycerol 3-phosphate + H+ ⇌ CoA + 1,2-dioctadecanoyl-sn-glycerol 3-phosphate in the cytosol. stearoyl-1-acylglycerol-3-phosphate O-acyltransferase (EC 2.3.1.51), no gene assigned.
- cardiolipin tetraoctadecanoyl + H2O ⇌ 1,2-dioctadecanoyl-sn-glycerol 3-phosphate + Phosphatidylglycerol dioctadecanoyl in the cytosol. cardiolipin hydrolase (periplasm, n-C18:0), no gene assigned.
- 2 Phosphatidylglycerol dioctadecanoyl ⇌ Glycerol + cardiolipin tetraoctadecanoyl in the cytosol. cardiolipin synthase (periplasmic, n-C18:0), no gene assigned.
- H2O + Phosphatidylglycerol dioctadecanoyl ⇌ 1-Acyl-sn-glycero-3-phosphoglycerol octadecanoyl + H+ + ocdca in the cytosol. Phospholipase A2 (phosphatidylglycerol, n-C18:0) (periplasm) (EC 3.1.1.4), no gene assigned.
- ocdca + ATP + ACP ⇌ PPi + AMP in the cytosol. rxn45209_c, no gene assigned.
- H2O + 0.01 episterol ester, yeast-specific ⇌ 0.01 Episterol + 0.01 hexacosanoate + H+ + 0.02 Palmitate + 0.03 ocdca + 0.015 Myristic acid + 0.655 hexadecenoate + 0.27 octadecenoate in the cytosol. episterol ester hydrolase, yeast-specific, no gene assigned.
- Palmitate + 3 NADPH + O2 + 4 H+ + Malonyl-CoA ⇌ octadecenoate + 3 H2O + 3 NADP + CoA + CO2 in the cytosol. fatty acid synthase (n-C18:1), no gene assigned.
- 15 NADPH + Acetyl-CoA + 22 H+ + 8 Malonyl-CoA ⇌ 7 H2O + 15 NADP + 9 CoA + 8 CO2 + octadecenoate in the cytosol. b-ketoacyl synthetase (n-C18:1), no gene assigned.
- Octadecenoyl-CoA + H2O ⇌ CoA + 2 H+ + octadecenoate in the cytosol. fatty-acid-CoA thioesterase (octadecenoate), no gene assigned.
- 1-Acyl-sn-glycero-3-phosphoglycerol octadecanoyl + H2O ⇌ H+ + ocdca + Glycerophosphoglycerol in the cytosol. Lysophospholipase L1 (2-acylglycerophosphoglycerol, n-C18:0) (periplasm) (EC 3.1.1.5), no gene assigned.
- Myristic acid + 3 NADPH + O2 + 4 H+ + Malonyl-CoA ⇌ hexadecenoate + 3 H2O + 3 NADP + CoA + CO2 in the cytosol. fatty acid synthase (n-C16:1), no gene assigned.
- ATP + CoA + hexadecenoate ⇌ Hexadecenoyl-CoA + PPi + AMP in the cytosol. fatty-acid--CoA ligase (hexadecenoate), peroxisomal, no gene assigned.
- 0.02 Decanoyl-CoA + 0.09 Octadecynoyl-CoA + Glycerol-3-phosphate + 0.27 Palmitoyl-CoA + 0.05 strcoa + 0.06 Lauroyl-CoA + 0.1 Myristoyl-CoA + 0.17 Hexadecenoyl-CoA + 0.24 Octadecenoyl-CoA ⇌ CoA + 0.01 1-Acyl-sn-glycerol 3-phosphate in the cytosol. glycerol 3-phosphate acyltransferase (glycerol 3-phosphate), yeast-specific, no gene assigned.
- 1-Acyl-sn-glycerol 3-phosphate + Acyl-[acyl-carrier protein] ⇌ 1,2-diacyl-sn-glycerol 3-phosphate + ACP in the cytosol. acyl-ACP:1-acyl-sn-glycerol-3-phosphate 2-O-acyltransferase (EC 2.3.1.51), no gene assigned.
- H2O ⇌ 1,2-diacyl-sn-glycerol 3-phosphate in the cytosol. glycoprotein-phosphatidylinositol phosphatidohydrolase (EC 3.1.4.50), no gene assigned.
- ACP + ATP + L-Threonine ⇌ PPi + AMP in the cytosol. rxn43204_c, no gene assigned.
- Glycerol-3-phosphate + Acyl-[acyl-carrier protein] ⇌ 1-Acyl-sn-glycerol 3-phosphate + ACP in the cytosol. acyl-ACP:sn-glycerol-3-phosphate 1-O-acyltransferase (EC 2.3.1.15), no gene assigned.
- 13 NADPH + Acetyl-CoA + 19 H+ + 7 Malonyl-CoA ⇌ 6 H2O + 13 NADP + 8 CoA + 7 CO2 + hexadecenoate in the cytosol. b-ketoacyl synthetase (n-C16:1), no gene assigned.
- H2O + 1,2-ditetradecanoyl-sn-glycerol 3-phosphate ⇌ 1-tetradecanoyl-sn-glycerol 3-phosphate + 2 H+ + Myristic acid in the cytosol. Phospholipase A2 (phosphatidate, n-C14:0) (periplasm) (EC 3.1.1.4), no gene assigned.
- H2O + 1-tetradecanoyl-sn-glycerol 3-phosphate ⇌ H+ + Glycerol-3-phosphate + Myristic acid in the cytosol. Lysophospholipase L1 (2-acylglycerophosphotidate, n-C14:0) (periplasm) (EC 3.1.1.5), no gene assigned.
- CDP-1,2-dihexadecanoylglycerol + Glycerol-3-phosphate ⇌ Phosphatidylglycerophosphate dihexadecanoyl + CMP in the cytosol. Phosphatidylglycerol synthase (n-C16:0) (EC 2.7.8.5), no gene assigned.
- 0.005 Diglucosyl-1,2 dimyristoylglycerol + 0.005 Monoglucosyl-1,2 dimyristoylglycerol + 0.005 Phosphatidylglycerophosphate ditetradecanoyl + 0.005 Phosphatidylglycerophosphate dihexadecanoyl + 0.005 Phosphatidylglycerol dioctadecanoyl + 0.005 Diglucosyl-1,2 dipalmitoylglycerol + 0.005 Monoglucosyl-1,2 dipalmitoylglycerol → Lipid in the cytosol. Lipid composition, no gene assigned.
- H+ + Glycerol-3-phosphate + Palmitoyl-CoA ⇌ CoA + 1-hexadecanoyl-sn-glycerol 3-phosphate in the cytosol. Glycerol-3-Phosphate: Acyl-Coa Acyltransferase (16:0) (EC 2.3.1.15), no gene assigned.
- Palmitoyl-CoA + 1-hexadecanoyl-sn-glycerol 3-phosphate ⇌ 1,2-dihexadecanoyl-sn-glycerol 3-phosphate + CoA in the cytosol. palmitoyl-1-acylglycerol-3-phosphate O-acyltransferase (EC 2.3.1.51), no gene assigned.
- ATP + 1,2-Diacyl-sn-glycerol dihexadecanoyl ⇌ ADP + 1,2-dihexadecanoyl-sn-glycerol 3-phosphate in the cytosol. diacylglycerol kinase (n-C16:0) (EC 2.7.1.107), no gene assigned.
- Glycerol-3-phosphate + CDP-1,2-ditetradecanoylglycerol ⇌ Phosphatidylglycerophosphate ditetradecanoyl + CMP in the cytosol. Phosphatidylglycerol synthase (n-C14:0) (EC 2.7.8.5), no gene assigned.
- H+ + Myristoyl-CoA + 1-tetradecanoyl-sn-glycerol 3-phosphate ⇌ CoA + 1,2-ditetradecanoyl-sn-glycerol 3-phosphate in the cytosol. myristoyl-1-acylglycerol-3-phosphate O-acyltransferase (EC 2.3.1.51), no gene assigned.
- 1,2-ditetradecanoyl-sn-glycerol 3-phosphate + CTP ⇌ CDP-1,2-ditetradecanoylglycerol + PPi + H+ in the cytosol. CDP-diacylglycerol synthetase (n-C14:0) (EC 2.7.7.41), no gene assigned.
- 1,2-Diacyl-sn-glycerol ditetradecanoyl + ATP ⇌ ADP + 1,2-ditetradecanoyl-sn-glycerol 3-phosphate in the cytosol. diacylglycerol kinase (n-C14:0) (EC 2.7.1.107), no gene assigned.
- Dihydromonacolin L → 11 NADPH + S-Adenosyl-L-methionine + Acetyl-CoA + 10 H+ + 8 Malonyl-CoA in the cytosol. acyl-CoA:malonyl-CoA C-acyltransferase (decarboxylating, oxoacyl- (EC 2.3.1.161), no gene assigned.
- S-Adenosyl-L-methionine + rRNA ⇌ rRNA containing N2-methylguanine + S-Adenosyl-homocysteine in the cytosol. S-adenosyl-L-methionine:rRNA (guanine-N2-)-methyltransferase (EC 2.1.1.171, 2.1.1.172, 2.1.1.173), encoded by dsf:UWK_00711 or sox:TM7x_02235 or vvu:VV1_1153.
- tRNA guanine + S-Adenosyl-L-methionine ⇌ tRNA containing N1-methylguanine + S-Adenosyl-homocysteine + H+ in the cytosol. S-Adenosyl-L-methionine:tRNA (guanine-N1-)-methyltransferase, encoded by sox:TM7x_02590.
- 3 S-Adenosyl-L-methionine + Glycine ⇌ 3 S-Adenosyl-homocysteine + 3 H+ + BET in the cytosol. Glycine/Sarcosine/Dimethylglycine N-Methyltransferase (EC 2.1.1.162), no gene assigned.
- 2 S-Adenosyl-L-methionine + L-Cysteine + Dethiobiotin → L-Alanine + 2 L-Methionine + BIOT + 2 Deoxyadenosine in the cytosol. biotin-synthase--ala-L-producing, no gene assigned.
- 0.005 BIOT + 0.005 PAN + 0.005 Ca2+ + 0.005 Pyridoxol + 0.005 Folate + 0.005 Nicotinamide + 0.005 ABEE + 0.005 Riboflavin + 0.005 Thiamin + 0.005 Co2+ + 0.005 Mn2+ + 0.005 Mg + 0.005 Na+ + 0.005 Fe2+ + 0.005 K+ + 0.005 Cl- + 0.005 Acetyl-CoA + 0.0005 CoA + 0.0005 FAD + 0.005 NAD + 0.005 NADH + 0.005 NADP + 0.005 NADPH + 0.005 ATP + 0.005 ADP + 0.5 Phosphate + 0.005 PPi + 0.005 GTP + 0.005 GDP → Cofactor Pool in the cytosol. Cofactor Pool, no gene assigned.
- 6 FADH2 + 6 NADH + PPi + AMP + 7 Acetyl-CoA + 7 H+ → 6 H2O + ATP + 6 NAD + 7 CoA + 6 FAD + Myristic acid in the cytosol. Fatty acid oxidation (tetradecanoate), no gene assigned.
- 8 H2O + 8 NAD + 6 O2 + 8 CoA + Octadecynoyl-CoA ⇌ 8 NADH + 9 Acetyl-CoA + 6 H2O2 + 9 H+ in the cytosol. Fatty acid oxidation (double bonds on odd num. carbon), peroxisomal, no gene assigned.
- Lauroyl-CoA + 2 NADPH + 3 H+ + Malonyl-CoA → Myristoyl-CoA + H2O + 2 NADP + CoA + CO2 in the cytosol. fatty-acyl-CoA synthase (n-C14:0CoA), no gene assigned.
- 2 NADPH + 3 H+ + Malonyl-CoA + Decanoyl-CoA → H2O + 2 NADP + CoA + CO2 + Lauroyl-CoA in the cytosol. fatty-acyl-CoA synthase (n-C12:0CoA), no gene assigned.
- 7 Malonyl-CoA + 2-Methylbutyryl-CoA + 5 Methylmalonyl-CoA ⇌ 13 CoA + 12 CO2 + 6,8a-Seco-6,8a-deoxy-5-oxoavermectin ''2a'' aglycone in the cytosol. rxn04341, no gene assigned.
- O2 + 2-Oxoglutarate + XAN → CO2 + Succinate + Urate in the cytosol. rxn40611_c (EC 1.14.11.48), no gene assigned.
- 3 Fumarate + ProtoporphyrinogenIX ⇌ 3 Succinate + Protoporphyrin in the cytosol. protoporphyrinogen oxidase (anaerobic) (EC 1.3.3.4), no gene assigned.
- NAD ⇌ Nicotinamide + N1-(beta-D-ribosyl)adenosine 5'(P1),5''(P2)-cyclic diphosphate in the cytosol. rxn47591_c, no gene assigned.
- N1-(beta-D-ribosyl)adenosine 5'(P1),5''(P2)-cyclic diphosphate + H2O ⇌ Phosphoribosyl-AMP + 3 H+ in the cytosol. rxn47816_c, no gene assigned.
- phosphoribulosylformimino-AICAR-phosphate + NH3 → AICAR + H2O + H+ + D-erythro-imidazol-glycerol-phosphate in the cytosol. rxn47493_c, no gene assigned.
- L-Inositol + CDP-1,2-dihexadecanoylglycerol ⇌ CMP + H+ + 1-Phosphatidyl-myo-inositol in the cytosol. CDP diacylglycerol inositon 3-phosphatidyltransferase, no gene assigned.
- H2O + 1-Phosphatidyl-myo-inositol ⇌ H+ + Inositol 1-phosphate + 1,2-Diacyl-sn-glycerol dihexadecanoyl in the cytosol. phospholipase C, no gene assigned.
- 1,2-Diacyl-sn-glycerol dihexadecanoyl + UDP-glucose ⇌ Monoglucosyl-1,2 dipalmitoylglycerol + UDP in the cytosol. palmitoyl-UDP-glucosyltransferase (monoglucosyl), no gene assigned.
- UDP-glucose + Monoglucosyl-1,2 dipalmitoylglycerol ⇌ Diglucosyl-1,2 dipalmitoylglycerol + UDP in the cytosol. palmitoyl-UDP-glucosyltransferase (diglucosyl), no gene assigned.
- GDP + Succinyl-CoA → CoA + Succinate + GTP in the cytosol. Succinate--CoA Ligase (GDP Forming) (EC 6.2.1.4), no gene assigned.
- H2O → Glycerol-3-phosphate + Choline in the cytosol. Glycerophosphodiester phosphodiesterase GDE1, no gene assigned.
- 2 Choline + O2 → 2 Betaine aldehyde + 2 H2O in the cytosol. Choline:oxygen 1-oxidoreductase (EC 1.1.3.17), no gene assigned.
- L-Cysteine → L-Serine in the cytosol. R02818, no gene assigned.
- tRNA(Sec) + ATP + L-Serine ⇌ L-Seryl-tRNA(Sec) + 2 ADP + PPi + AMP in the cytosol. L-serine:tRNASec ligase (AMP-forming) (EC 6.1.1.11), encoded by sox:TM7x_01000.
- L-Serine + 0.01 CDP-diacylglycerol ⇌ CMP + H+ + 0.01 ps_BS in the cytosol. Phosphatidylserine Synthase, Yeast-Specific, no gene assigned.
- NH3 + ribose-5-phosphate + Glyceraldehyde3-phosphate → Pyridoxal phosphate + 4 H2O + Phosphate + H+ in the cytosol. Pyridoxal 5'-Phosphate Synthase (Glutamine Hydrolyzing) (EC 4.3.3.6), no gene assigned.
- UDP-glucose + 1,2-Diacyl-sn-glycerol ditetradecanoyl ⇌ UDP + Monoglucosyl-1,2 dimyristoylglycerol in the cytosol. myristoyl-UDP-glucosyltransferase (monoglucosyl), no gene assigned.
- UDP-glucose + Monoglucosyl-1,2 dimyristoylglycerol ⇌ UDP + Diglucosyl-1,2 dimyristoylglycerol in the cytosol. myristoyl-UDP-glucosyltransferase (diglucosyl), no gene assigned.
- dATP + 0.5 dCTP + TTP + 0.5 dGTP + 4 ATP + H2O → DNA replication + 4 ADP + 4 Phosphate + PPi in the cytosol. DNA replication, no gene assigned.
- L-Cysteine + Dethiobiotin → L-Alanine + 2 H+ + BIOT in the cytosol. biotin synthase (ala-L producing), no gene assigned.
- NADPH + O2 + H+ + Octadecenoyl-CoA ⇌ 2 H2O + NADP + Octadecynoyl-CoA in the cytosol. Oleoyl-CoA desaturase (n-C18:1CoA -> n-C18:2CoA), no gene assigned.
- 40 H2O + 40 ATP + N2 + 12 Reduced-ferredoxins ⇌ 40 ADP + 40 Phosphate + 2 NH3 + 26 H+ + 3 H2 + 12 Oxidized-ferredoxins in the cytosol. rxn41598_c (EC 1.18.6.2), no gene assigned.
- H2O + Dichloroacetate ⇌ Glyoxalate + 2 H+ + 2 Cl- in the cytosol. rxn45360_c, no gene assigned.
- ABEE + NADH-P-OR-NOP + O2 + 2 H+ ⇌ p-Aminophenol + NAD(P)+ + H2O + CO2 in the cytosol. 4-Aminobenzoate Hydroxylase (EC 1.14.13.27), no gene assigned.
- Pretyrosine + NAD(P)+ ⇌ CO2 + L-Tyrosine + NADH-P-OR-NOP in the cytosol. rxn45724_c (EC 1.3.1.79), no gene assigned.

Genes: rpe:RPE_1761, cfus:CYFUS_006199, aace:A0U92_07850, rpa:RPA0753, pmob:HG718_01310, vei:Veis_0353, lagg:B0E33_10030, dsf:UWK_00711, sox:TM7x_02235, vvu:VV1_1153, cai:Caci_0994, sox:TM7x_03495, prf:PeribacterA2_0564, dal:Dalk_2742, kst:KSMBR1_2007, sbag:UW38_C0001G0122, sox:TM7x_01700, sox:TM7x_02590, mzh:Mzhil_1631, llm:llmg_2331, aun:AWM73_00700, mpy:Mpsy_0733, toc:Toce_1429, sox:TM7x_02820, rmc:RMONA_03735, sox:TM7x_02665, rum:CK1_05510, this:HZT40_01820, rhj:HZY79_12550, mgos:DIU38_006105, nam:NAMH_0844, nim:W01_08590, mzi:HWN40_06070, ote:Oter_0435, dov:DSCO28_27300, pmob:HG718_05420, salh:HMF8227_00894, sox:TM7x_01000, pacd:EGX94_02510, awo:Awo_c08790, sox:TM7x_02010, sox:TM7x_03280, esu:EUS_01310, glo:Glov_3271, sox:TM7x_02025